Organism: Fragaria vesca
Source: PlantRegMap
Method: promoter scan with the factor's binding motif, no further support

Genes with the motif in their promoter (759):
gene00125-v1.0-hybrid gene00215-v1.0-hybrid gene00323-v1.0-hybrid gene00339-v1.0-hybrid gene00455-v1.0-hybrid gene00484-v1.0-hybrid gene00516-v1.0-hybrid gene00627-v1.0-hybrid gene00690-v1.0-hybrid gene00700-v1.0-hybrid gene00732-v1.0-hybrid gene00738-v1.0-hybrid gene00740-v1.0-hybrid gene00741-v1.0-hybrid gene00791-v1.0-hybrid gene00838-v1.0-hybrid gene00878-v1.0-hybrid gene00908-v1.0-hybrid gene00931-v1.0-hybrid gene00990-v1.0-hybrid gene01027-v1.0-hybrid gene01028-v1.0-hybrid gene01057-v1.0-hybrid gene01117-v1.0-hybrid gene01152-v1.0-hybrid
gene01155-v1.0-hybrid gene01193-v1.0-hybrid gene01201-v1.0-hybrid gene01217-v1.0-hybrid gene01410-v1.0-hybrid gene01470-v1.0-hybrid gene01505-v1.0-hybrid gene01537-v1.0-hybrid gene01549-v1.0-hybrid gene01556-v1.0-hybrid gene01630-v1.0-hybrid gene01702-v1.0-hybrid gene01711-v1.0-hybrid gene01721-v1.0-hybrid gene01731-v1.0-hybrid gene01752-v1.0-hybrid gene01782-v1.0-hybrid gene01829-v1.0-hybrid gene01830-v1.0-hybrid gene01872-v1.0-hybrid gene01873-v1.0-hybrid gene01920-v1.0-hybrid gene02089-v1.0-hybrid gene02122-v1.0-hybrid gene02129-v1.0-hybrid
gene02168-v1.0-hybrid gene02201-v1.0-hybrid gene02205-v1.0-hybrid gene02220-v1.0-hybrid gene02301-v1.0-hybrid gene02347-v1.0-hybrid gene02365-v1.0-hybrid gene02371-v1.0-hybrid gene02537-v1.0-hybrid gene02665-v1.0-hybrid gene02705-v1.0-hybrid gene03081-v1.0-hybrid gene03152-v1.0-hybrid gene03253-v1.0-hybrid gene03306-v1.0-hybrid gene03389-v1.0-hybrid gene03503-v1.0-hybrid gene03561-v1.0-hybrid gene03591-v1.0-hybrid gene03613-v1.0-hybrid gene03677-v1.0-hybrid gene03689-v1.0-hybrid gene03690-v1.0-hybrid gene03705-v1.0-hybrid gene03712-v1.0-hybrid
gene03766-v1.0-hybrid gene03767-v1.0-hybrid gene03830-v1.0-hybrid gene03935-v1.0-hybrid gene04224-v1.0-hybrid gene04245-v1.0-hybrid gene04354-v1.0-hybrid gene04355-v1.0-hybrid gene04357-v1.0-hybrid gene04380-v1.0-hybrid gene04418-v1.0-hybrid gene04426-v1.0-hybrid gene04437-v1.0-hybrid gene04443-v1.0-hybrid gene04476-v1.0-hybrid gene04789-v1.0-hybrid gene04794-v1.0-hybrid gene04795-v1.0-hybrid gene04801-v1.0-hybrid gene04867-v1.0-hybrid gene04918-v1.0-hybrid gene04972-v1.0-hybrid gene05006-v1.0-hybrid gene05101-v1.0-hybrid gene05107-v1.0-hybrid
gene05128-v1.0-hybrid gene05157-v1.0-hybrid gene05200-v1.0-hybrid gene05224-v1.0-hybrid gene05281-v1.0-hybrid gene05304-v1.0-hybrid gene05318-v1.0-hybrid gene05517-v1.0-hybrid gene05550-v1.0-hybrid gene05611-v1.0-hybrid gene05673-v1.0-hybrid gene05678-v1.0-hybrid gene05711-v1.0-hybrid gene05749-v1.0-hybrid gene05833-v1.0-hybrid gene05909-v1.0-hybrid gene05931-v1.0-hybrid gene05941-v1.0-hybrid gene05971-v1.0-hybrid gene06003-v1.0-hybrid gene06047-v1.0-hybrid gene06054-v1.0-hybrid gene06081-v1.0-hybrid gene06082-v1.0-hybrid gene06115-v1.0-hybrid
gene06165-v1.0-hybrid gene06166-v1.0-hybrid gene06167-v1.0-hybrid gene06168-v1.0-hybrid gene06177-v1.0-hybrid gene06178-v1.0-hybrid gene06313-v1.0-hybrid gene06440-v1.0-hybrid gene06493-v1.0-hybrid gene06545-v1.0-hybrid gene06550-v1.0-hybrid gene06564-v1.0-hybrid gene06570-v1.0-hybrid gene06603-v1.0-hybrid gene06604-v1.0-hybrid gene06607-v1.0-hybrid gene06629-v1.0-hybrid gene06652-v1.0-hybrid gene06653-v1.0-hybrid gene06677-v1.0-hybrid gene06682-v1.0-hybrid gene06713-v1.0-hybrid gene06729-v1.0-hybrid gene06842-v1.0-hybrid gene07332-v1.0-hybrid
gene07389-v1.0-hybrid gene07436-v1.0-hybrid gene07455-v1.0-hybrid gene07456-v1.0-hybrid gene07528-v1.0-hybrid gene07529-v1.0-hybrid gene07607-v1.0-hybrid gene07627-v1.0-hybrid gene07964-v1.0-hybrid gene08015-v1.0-hybrid gene08102-v1.0-hybrid gene08125-v1.0-hybrid gene08129-v1.0-hybrid gene08145-v1.0-hybrid gene08153-v1.0-hybrid gene08190-v1.0-hybrid gene08217-v1.0-hybrid gene08293-v1.0-hybrid gene08338-v1.0-hybrid gene08359-v1.0-hybrid gene08369-v1.0-hybrid gene08504-v1.0-hybrid gene08505-v1.0-hybrid gene08518-v1.0-hybrid gene08555-v1.0-hybrid
gene08611-v1.0-hybrid gene08612-v1.0-hybrid gene08619-v1.0-hybrid gene08672-v1.0-hybrid gene08674-v1.0-hybrid gene08683-v1.0-hybrid gene08764-v1.0-hybrid gene08791-v1.0-hybrid gene08792-v1.0-hybrid gene08921-v1.0-hybrid gene08934-v1.0-hybrid gene08991-v1.0-hybrid gene09039-v1.0-hybrid gene09144-v1.0-hybrid gene09190-v1.0-hybrid gene09226-v1.0-hybrid gene09240-v1.0-hybrid gene09242-v1.0-hybrid gene09268-v1.0-hybrid gene09322-v1.0-hybrid gene09325-v1.0-hybrid gene09348-v1.0-hybrid gene09449-v1.0-hybrid gene09454-v1.0-hybrid gene09479-v1.0-hybrid
gene09511-v1.0-hybrid gene09550-v1.0-hybrid gene09601-v1.0-hybrid gene09614-v1.0-hybrid gene09712-v1.0-hybrid gene09728-v1.0-hybrid gene09731-v1.0-hybrid gene09836-v1.0-hybrid gene09854-v1.0-hybrid gene10018-v1.0-hybrid gene10082-v1.0-hybrid gene10125-v1.0-hybrid gene10160-v1.0-hybrid gene10198-v1.0-hybrid gene10222-v1.0-hybrid gene10239-v1.0-hybrid gene10261-v1.0-hybrid gene10321-v1.0-hybrid gene10344-v1.0-hybrid gene10345-v1.0-hybrid gene10366-v1.0-hybrid gene10381-v1.0-hybrid gene10382-v1.0-hybrid gene10451-v1.0-hybrid gene10484-v1.0-hybrid
gene10539-v1.0-hybrid gene10642-v1.0-hybrid gene10656-v1.0-hybrid gene10657-v1.0-hybrid gene10660-v1.0-hybrid gene10684-v1.0-hybrid gene10696-v1.0-hybrid gene10697-v1.0-hybrid gene10878-v1.0-hybrid gene10879-v1.0-hybrid gene10935-v1.0-hybrid gene10941-v1.0-hybrid gene10961-v1.0-hybrid gene11050-v1.0-hybrid gene11054-v1.0-hybrid gene11130-v1.0-hybrid gene11170-v1.0-hybrid gene11215-v1.0-hybrid gene11225-v1.0-hybrid gene11266-v1.0-hybrid gene11373-v1.0-hybrid gene11431-v1.0-hybrid gene11505-v1.0-hybrid gene11511-v1.0-hybrid gene11519-v1.0-hybrid
gene11543-v1.0-hybrid gene11577-v1.0-hybrid gene11628-v1.0-hybrid gene11756-v1.0-hybrid gene11767-v1.0-hybrid gene11823-v1.0-hybrid gene11889-v1.0-hybrid gene11963-v1.0-hybrid gene12014-v1.0-hybrid gene12032-v1.0-hybrid gene12046-v1.0-hybrid gene12102-v1.0-hybrid gene12114-v1.0-hybrid gene12222-v1.0-hybrid gene12397-v1.0-hybrid gene12515-v1.0-hybrid gene12527-v1.0-hybrid gene12528-v1.0-hybrid gene12541-v1.0-hybrid gene12588-v1.0-hybrid gene12669-v1.0-hybrid gene12670-v1.0-hybrid gene12725-v1.0-hybrid gene12776-v1.0-hybrid gene12788-v1.0-hybrid
gene12790-v1.0-hybrid gene12852-v1.0-hybrid gene12861-v1.0-hybrid gene12993-v1.0-hybrid gene12994-v1.0-hybrid gene13012-v1.0-hybrid gene13056-v1.0-hybrid gene13174-v1.0-hybrid gene13260-v1.0-hybrid gene13261-v1.0-hybrid gene13333-v1.0-hybrid gene13369-v1.0-hybrid gene13371-v1.0-hybrid gene13378-v1.0-hybrid gene13492-v1.0-hybrid gene13532-v1.0-hybrid gene13557-v1.0-hybrid gene13584-v1.0-hybrid gene13586-v1.0-hybrid gene13590-v1.0-hybrid gene13627-v1.0-hybrid gene13628-v1.0-hybrid gene13636-v1.0-hybrid gene13680-v1.0-hybrid gene13755-v1.0-hybrid
gene13762-v1.0-hybrid gene13831-v1.0-hybrid gene13851-v1.0-hybrid gene13898-v1.0-hybrid gene13954-v1.0-hybrid gene14042-v1.0-hybrid gene14185-v1.0-hybrid gene14196-v1.0-hybrid gene14212-v1.0-hybrid gene14309-v1.0-hybrid gene14433-v1.0-hybrid gene14444-v1.0-hybrid gene14457-v1.0-hybrid gene14476-v1.0-hybrid gene14611-v1.0-hybrid gene14652-v1.0-hybrid gene14707-v1.0-hybrid gene14739-v1.0-hybrid gene14758-v1.0-hybrid gene14781-v1.0-hybrid gene14798-v1.0-hybrid gene14834-v1.0-hybrid gene14857-v1.0-hybrid gene14921-v1.0-hybrid gene14937-v1.0-hybrid
gene15018-v1.0-hybrid gene15114-v1.0-hybrid gene15130-v1.0-hybrid gene15218-v1.0-hybrid gene15228-v1.0-hybrid gene15307-v1.0-hybrid gene15333-v1.0-hybrid gene15344-v1.0-hybrid gene15365-v1.0-hybrid gene15426-v1.0-hybrid gene15589-v1.0-hybrid gene15590-v1.0-hybrid gene15616-v1.0-hybrid gene15617-v1.0-hybrid gene15628-v1.0-hybrid gene15653-v1.0-hybrid gene15745-v1.0-hybrid gene15833-v1.0-hybrid gene15853-v1.0-hybrid gene15873-v1.0-hybrid gene15877-v1.0-hybrid gene15880-v1.0-hybrid gene15921-v1.0-hybrid gene16004-v1.0-hybrid gene16009-v1.0-hybrid
gene16044-v1.0-hybrid gene16050-v1.0-hybrid gene16141-v1.0-hybrid gene16191-v1.0-hybrid gene16192-v1.0-hybrid gene16202-v1.0-hybrid gene16271-v1.0-hybrid gene16426-v1.0-hybrid gene16487-v1.0-hybrid gene16620-v1.0-hybrid gene16646-v1.0-hybrid gene16681-v1.0-hybrid gene16702-v1.0-hybrid gene16713-v1.0-hybrid gene16761-v1.0-hybrid gene16788-v1.0-hybrid gene16845-v1.0-hybrid gene16851-v1.0-hybrid gene16922-v1.0-hybrid gene16957-v1.0-hybrid gene16989-v1.0-hybrid gene16997-v1.0-hybrid gene17164-v1.0-hybrid gene17196-v1.0-hybrid gene17318-v1.0-hybrid
gene17334-v1.0-hybrid gene17335-v1.0-hybrid gene17357-v1.0-hybrid gene17422-v1.0-hybrid gene17423-v1.0-hybrid gene17429-v1.0-hybrid gene17437-v1.0-hybrid gene17483-v1.0-hybrid gene17501-v1.0-hybrid gene17527-v1.0-hybrid gene17562-v1.0-hybrid gene17580-v1.0-hybrid gene17748-v1.0-hybrid gene17808-v1.0-hybrid gene17863-v1.0-hybrid gene17945-v1.0-hybrid gene17984-v1.0-hybrid gene18029-v1.0-hybrid gene18060-v1.0-hybrid gene18080-v1.0-hybrid gene18105-v1.0-hybrid gene18167-v1.0-hybrid gene18197-v1.0-hybrid gene18251-v1.0-hybrid gene18252-v1.0-hybrid
gene18313-v1.0-hybrid gene18320-v1.0-hybrid gene18323-v1.0-hybrid gene18381-v1.0-hybrid gene18402-v1.0-hybrid gene18418-v1.0-hybrid gene18459-v1.0-hybrid gene18486-v1.0-hybrid gene18553-v1.0-hybrid gene18559-v1.0-hybrid gene18653-v1.0-hybrid gene18780-v1.0-hybrid gene18788-v1.0-hybrid gene18949-v1.0-hybrid gene19129-v1.0-hybrid gene19214-v1.0-hybrid gene19236-v1.0-hybrid gene19352-v1.0-hybrid gene19384-v1.0-hybrid gene19436-v1.0-hybrid gene19476-v1.0-hybrid gene19558-v1.0-hybrid gene19563-v1.0-hybrid gene19621-v1.0-hybrid gene19670-v1.0-hybrid
gene19673-v1.0-hybrid gene19795-v1.0-hybrid gene19821-v1.0-hybrid gene19871-v1.0-hybrid gene19888-v1.0-hybrid gene19890-v1.0-hybrid gene19891-v1.0-hybrid gene19919-v1.0-hybrid gene20022-v1.0-hybrid gene20048-v1.0-hybrid gene20141-v1.0-hybrid gene20190-v1.0-hybrid gene20274-v1.0-hybrid gene20409-v1.0-hybrid gene20424-v1.0-hybrid gene20466-v1.0-hybrid gene20536-v1.0-hybrid gene20538-v1.0-hybrid gene20567-v1.0-hybrid gene20600-v1.0-hybrid gene20617-v1.0-hybrid gene20693-v1.0-hybrid gene20736-v1.0-hybrid gene20738-v1.0-hybrid gene20791-v1.0-hybrid
gene20798-v1.0-hybrid gene20887-v1.0-hybrid gene20931-v1.0-hybrid gene20981-v1.0-hybrid gene20985-v1.0-hybrid gene21044-v1.0-hybrid gene21057-v1.0-hybrid gene21084-v1.0-hybrid gene21252-v1.0-hybrid gene21347-v1.0-hybrid gene21358-v1.0-hybrid gene21375-v1.0-hybrid gene21386-v1.0-hybrid gene21418-v1.0-hybrid gene21435-v1.0-hybrid gene21437-v1.0-hybrid gene21456-v1.0-hybrid gene21583-v1.0-hybrid gene21632-v1.0-hybrid gene21737-v1.0-hybrid gene21760-v1.0-hybrid gene21761-v1.0-hybrid gene21837-v1.0-hybrid gene21842-v1.0-hybrid gene21910-v1.0-hybrid
gene22029-v1.0-hybrid gene22044-v1.0-hybrid gene22066-v1.0-hybrid gene22092-v1.0-hybrid gene22226-v1.0-hybrid gene22227-v1.0-hybrid gene22235-v1.0-hybrid gene22248-v1.0-hybrid gene22266-v1.0-hybrid gene22269-v1.0-hybrid gene22307-v1.0-hybrid gene22352-v1.0-hybrid gene22380-v1.0-hybrid gene22412-v1.0-hybrid gene22420-v1.0-hybrid gene22555-v1.0-hybrid gene22734-v1.0-hybrid gene22784-v1.0-hybrid gene22786-v1.0-hybrid gene22835-v1.0-hybrid gene22836-v1.0-hybrid gene22859-v1.0-hybrid gene22955-v1.0-hybrid gene23008-v1.0-hybrid gene23016-v1.0-hybrid
gene23081-v1.0-hybrid gene23172-v1.0-hybrid gene23216-v1.0-hybrid gene23227-v1.0-hybrid gene23257-v1.0-hybrid gene23311-v1.0-hybrid gene23325-v1.0-hybrid gene23327-v1.0-hybrid gene23367-v1.0-hybrid gene23374-v1.0-hybrid gene23383-v1.0-hybrid gene23388-v1.0-hybrid gene23389-v1.0-hybrid gene23411-v1.0-hybrid gene23430-v1.0-hybrid gene23447-v1.0-hybrid gene23577-v1.0-hybrid gene23578-v1.0-hybrid gene23586-v1.0-hybrid gene23591-v1.0-hybrid gene23592-v1.0-hybrid gene23618-v1.0-hybrid gene23629-v1.0-hybrid gene23649-v1.0-hybrid gene23650-v1.0-hybrid
gene23684-v1.0-hybrid gene23759-v1.0-hybrid gene23760-v1.0-hybrid gene23797-v1.0-hybrid gene23808-v1.0-hybrid gene23814-v1.0-hybrid gene23829-v1.0-hybrid gene23905-v1.0-hybrid gene23964-v1.0-hybrid gene23965-v1.0-hybrid gene23977-v1.0-hybrid gene24116-v1.0-hybrid gene24158-v1.0-hybrid gene24215-v1.0-hybrid gene24220-v1.0-hybrid gene24246-v1.0-hybrid gene24281-v1.0-hybrid gene24288-v1.0-hybrid gene24294-v1.0-hybrid gene24374-v1.0-hybrid gene24721-v1.0-hybrid gene24738-v1.0-hybrid gene24744-v1.0-hybrid gene24754-v1.0-hybrid gene24772-v1.0-hybrid
gene24787-v1.0-hybrid gene24800-v1.0-hybrid gene24859-v1.0-hybrid gene24918-v1.0-hybrid gene24925-v1.0-hybrid gene24981-v1.0-hybrid gene25055-v1.0-hybrid gene25063-v1.0-hybrid gene25161-v1.0-hybrid gene25196-v1.0-hybrid gene25244-v1.0-hybrid gene25262-v1.0-hybrid gene25340-v1.0-hybrid gene25341-v1.0-hybrid gene25386-v1.0-hybrid gene25528-v1.0-hybrid gene25531-v1.0-hybrid gene25611-v1.0-hybrid gene25631-v1.0-hybrid gene25633-v1.0-hybrid gene25762-v1.0-hybrid gene25769-v1.0-hybrid gene25777-v1.0-hybrid gene25800-v1.0-hybrid gene25860-v1.0-hybrid
gene25863-v1.0-hybrid gene25876-v1.0-hybrid gene25880-v1.0-hybrid gene25907-v1.0-hybrid gene25937-v1.0-hybrid gene25967-v1.0-hybrid gene25996-v1.0-hybrid gene26034-v1.0-hybrid gene26038-v1.0-hybrid gene26108-v1.0-hybrid gene26123-v1.0-hybrid gene26147-v1.0-hybrid gene26325-v1.0-hybrid gene26334-v1.0-hybrid gene26343-v1.0-hybrid gene26364-v1.0-hybrid gene26387-v1.0-hybrid gene26466-v1.0-hybrid gene26489-v1.0-hybrid gene26490-v1.0-hybrid gene26551-v1.0-hybrid gene26561-v1.0-hybrid gene26670-v1.0-hybrid gene26783-v1.0-hybrid gene26825-v1.0-hybrid
gene26864-v1.0-hybrid gene26879-v1.0-hybrid gene26884-v1.0-hybrid gene26963-v1.0-hybrid gene27025-v1.0-hybrid gene27084-v1.0-hybrid gene27111-v1.0-hybrid gene27150-v1.0-hybrid gene27201-v1.0-hybrid gene27209-v1.0-hybrid gene27210-v1.0-hybrid gene27233-v1.0-hybrid gene27332-v1.0-hybrid gene27416-v1.0-hybrid gene27433-v1.0-hybrid gene27436-v1.0-hybrid gene27492-v1.0-hybrid gene27520-v1.0-hybrid gene27594-v1.0-hybrid gene27625-v1.0-hybrid gene27626-v1.0-hybrid gene27645-v1.0-hybrid gene27659-v1.0-hybrid gene27835-v1.0-hybrid gene27865-v1.0-hybrid
gene27909-v1.0-hybrid gene27921-v1.0-hybrid gene27925-v1.0-hybrid gene27991-v1.0-hybrid gene28011-v1.0-hybrid gene28041-v1.0-hybrid gene28073-v1.0-hybrid gene28084-v1.0-hybrid gene28085-v1.0-hybrid gene28092-v1.0-hybrid gene28282-v1.0-hybrid gene28373-v1.0-hybrid gene28421-v1.0-hybrid gene28422-v1.0-hybrid gene28423-v1.0-hybrid gene28530-v1.0-hybrid gene28555-v1.0-hybrid gene28561-v1.0-hybrid gene28636-v1.0-hybrid gene28652-v1.0-hybrid gene28656-v1.0-hybrid gene28660-v1.0-hybrid gene28668-v1.0-hybrid gene28702-v1.0-hybrid gene28707-v1.0-hybrid
gene28731-v1.0-hybrid gene28745-v1.0-hybrid gene28816-v1.0-hybrid gene28826-v1.0-hybrid gene28969-v1.0-hybrid gene28970-v1.0-hybrid gene28991-v1.0-hybrid gene29062-v1.0-hybrid gene29184-v1.0-hybrid gene29241-v1.0-hybrid gene29268-v1.0-hybrid gene29347-v1.0-hybrid gene29348-v1.0-hybrid gene29415-v1.0-hybrid gene29489-v1.0-hybrid gene29492-v1.0-hybrid gene29507-v1.0-hybrid gene29511-v1.0-hybrid gene29535-v1.0-hybrid gene29556-v1.0-hybrid gene29567-v1.0-hybrid gene29642-v1.0-hybrid gene29819-v1.0-hybrid gene29867-v1.0-hybrid gene29906-v1.0-hybrid
gene29919-v1.0-hybrid gene29944-v1.0-hybrid gene29954-v1.0-hybrid gene29985-v1.0-hybrid gene29993-v1.0-hybrid gene30027-v1.0-hybrid gene30195-v1.0-hybrid gene30307-v1.0-hybrid gene30347-v1.0-hybrid gene30372-v1.0-hybrid gene30571-v1.0-hybrid gene30675-v1.0-hybrid gene30813-v1.0-hybrid gene30860-v1.0-hybrid gene30877-v1.0-hybrid gene30975-v1.0-hybrid gene30981-v1.0-hybrid gene31057-v1.0-hybrid gene31224-v1.0-hybrid gene31238-v1.0-hybrid gene31332-v1.0-hybrid gene31364-v1.0-hybrid gene31410-v1.0-hybrid gene31425-v1.0-hybrid gene31432-v1.0-hybrid
gene31493-v1.0-hybrid gene31508-v1.0-hybrid gene31509-v1.0-hybrid gene31566-v1.0-hybrid gene31698-v1.0-hybrid gene31741-v1.0-hybrid gene31770-v1.0-hybrid gene31852-v1.0-hybrid gene31853-v1.0-hybrid gene31978-v1.0-hybrid gene31979-v1.0-hybrid gene32001-v1.0-hybrid gene32132-v1.0-hybrid gene32141-v1.0-hybrid gene32302-v1.0-hybrid gene32321-v1.0-hybrid gene32347-v1.0-hybrid gene32361-v1.0-hybrid gene32379-v1.0-hybrid gene32386-v1.0-hybrid gene32537-v1.0-hybrid gene32546-v1.0-hybrid gene32626-v1.0-hybrid gene32690-v1.0-hybrid gene32699-v1.0-hybrid
gene33423-v1.0-hybrid gene33817-v1.0-hybrid gene33837-v1.0-hybrid gene33838-v1.0-hybrid gene33843-v1.0-hybrid gene33856-v1.0-hybrid gene33949-v1.0-hybrid gene33996-v1.0-hybrid gene34032-v1.0-hybrid gene34083-v1.0-hybrid gene34221-v1.0-hybrid gene34291-v1.0-hybrid gene34312-v1.0-hybrid gene34472-v1.0-hybrid gene34538-v1.0-hybrid gene34542-v1.0-hybrid gene34552-v1.0-hybrid gene34553-v1.0-hybrid gene34602-v1.0-hybrid gene34640-v1.0-hybrid gene34654-v1.0-hybrid gene34773-v1.0-hybrid gene34814-v1.0-hybrid gene34830-v1.0-hybrid gene34884-v1.0-hybrid
gene34897-v1.0-hybrid gene34965-v1.0-hybrid gene34967-v1.0-hybrid gene34986-v1.0-hybrid gene35047-v1.0-hybrid gene35150-v1.0-hybrid gene35159-v1.0-hybrid gene35170-v1.0-hybrid gene35195-v1.0-hybrid

Regulon: gene19715-v1.0-hybrid targets
